Organism: Cladophialophora bantiana CBS 173.52. Proteins placed by automatic annotation (unreviewed entries).

Other members. Genes: Z519_08263 (A0A0D2FY16)

Pathway: protein lipoylation via exogenous pathway (protein modification) in Cladophialophora bantiana CBS 173.52.
